MapMan bin: Nucleotide metabolism > purines > catabolism > allantoinase (ALN)
Species: Lotus japonicus
Database: MapMan bin assignment (MapMan store resource 543)
Identifier: 6.1.5.7
Parent bin: Nucleotide metabolism > purines > catabolism

Genes assigned to this bin (1):
- lotjagi6g1v0333200
